Protein export - Sedimentisphaera cyanobacteriorum L21-RPul-D3
KEGG pathway pbu03060
Organism: Sedimentisphaera cyanobacteriorum L21-RPul-D3 (Prokaryotes > Bacteria > Planctomycetota > Sedimentisphaera)
Projected from a reference pathway through KEGG orthologs, so not all of it need apply to this organism.
Class: Genetic Information Processing > Folding, sorting and degradation

Genes:
- L21SP3_01217: preprotein translocase subunit SecY [K03076]
- L21SP3_02137: preprotein translocase subunit SecE [K03073]
- secG (L21SP3_01726): Preprotein translocase band 1 subunit [K03075]
- L21SP3_02069: bifunctional preprotein translocase subunit SecD/SecF [K12257]
- L21SP3_02068: preprotein translocase subunit YajC [K03210]
- yidC (L21SP3_00399): Oxa1Ec [K03217]
- L21SP3_01838: preprotein translocase subunit SecA [K03070; EC 7.4.2.8]
- ffh (L21SP3_00362): Signal recognition particle protein [K03106; EC 3.6.5.4]
- L21SP3_01803: Bacteria small SRP RNA [K01983]
- ftsY (L21SP3_00457): Signal recognition particle receptor FtsY [K03110]
- tatAd (L21SP3_00541): Sec-independent protein translocase protein TatAd [K03116]
- tatC (L21SP3_01039): Sec-independent protein translocase protein TatC [K03118]
- lepB (L21SP3_00833): Signal peptidase I [K03100; EC 3.4.21.89]
- lspA (L21SP3_00108): Lipoprotein signal peptidase [K03101; EC 3.4.23.36]
